# Styrene degradation - Pseudomonas sichuanensis
KEGG pathway psih00643
Organism: Pseudomonas sichuanensis (Prokaryotes > Bacteria > other Gammaproteobacteria > Pseudomonas)
Genes are placed on KEGG's reference pathway by orthology. The organism may not use every step.
Class: Metabolism > Xenobiotics biodegradation and metabolism

[Reactions]
- Homogentisate => 4-Maleylacetoacetate. Homogentisate + Oxygen <=> 4-Maleylacetoacetate (R02519, EC 1.13.11.5). Catalysed by homogentisate 1,2-dioxygenase: hmgA (LOY51_04475).
- 4-Maleylacetoacetate <=> 4-Fumarylacetoacetate (R03181, EC 5.2.1.2). Catalysed by maleylacetoacetate isomerase: maiA (LOY51_04485).
- 4-Fumarylacetoacetate => Fumarate + Acetoacetate. Acetoacetate + Fumarate <=> 4-Fumarylacetoacetate + H2O (R01364, EC 3.7.1.2). Catalysed by fumarylacetoacetase: fahA (LOY51_04480).
- Acrylic acid => Propenoyl-CoA. Acetyl-CoA + Acrylic acid <=> Acetate + Propenoyl-CoA (R05509, EC 2.8.3.12). Catalysed by glutaconate CoA-transferase, subunit B: LOY51_05215.
- Acrylamide => Acrylic acid. Acrylic acid + Ammonia <=> Acrylamide + H2O (R05551, EC 3.5.1.4). Catalysed by amidase: LOY51_17480.
- Phenylacetaldehyde => Phenylacetic acid. Phenylacetaldehyde + NAD+ + H2O <=> Phenylacetic acid + NADH + H+ (R02536, EC 1.2.1.39). Catalysed by phenylacetaldehyde dehydrogenase: LOY51_12915, LOY51_14120.
- 2-Phenylacetamide => Phenylacetic acid. 2-Phenylacetamide + H2O <=> Phenylacetic acid + Ammonia (R02540, EC 3.5.1.4). Catalysed by amidase: LOY51_17480.

[Other genes on the map]
- LOY51_05210: CoA transferase subunit
